Purine nucleoside salvage in Enterococcus ratti

Class: Purine metabolism. Proteins placed by automatic annotation (unreviewed entries).

Member: purine-nucleoside phosphorylase (EC 2.4.2.1). Genes: RV14_GL001363 (A0A1L8WR68)
  a purine 2'-deoxy-D-ribonucleoside + phosphate = a purine nucleobase + 2-deoxy-alpha-D-ribose 1-phosphate [RHEA:36431]
